clopidogrel pharmacokinetics pathway
Mus musculus, Rat Genome Database Pathway Ontology annotations

The pathway of processing - absorption, distribution, metabolism or elimination - of clopidogrel. The drug is an inhibitor of ADP-dependent platelet activation and aggregation. Genetic variations can result in changes in the availability of the drug.

Identifier: PW:0001466
Parent terms: is a clopidogrel drug pathway
Evidence codes: ISO sequence orthology

Genes annotated directly: ISO from SMPDB (10):
- Abcb1a (ATP-binding cassette, sub-family B member 1A)
- Cyp1a2 (cytochrome P450, family 1, subfamily a, polypeptide 2)
- Cyp2b10 (cytochrome P450, family 2, subfamily b, polypeptide 10)
- Cyp2c38 (cytochrome P450, family 2, subfamily c, polypeptide 38)
- Cyp2c65 (cytochrome P450, family 2, subfamily c, polypeptide 65)
- Cyp2c66 (cytochrome P450, family 2, subfamily c, polypeptide 66)
- Cyp3a11 (cytochrome P450, family 3, subfamily a, polypeptide 11)
- Cyp3a13 (cytochrome P450, family 3, subfamily a, polypeptide 13)
- P2ry12 (purinergic receptor P2Y, G-protein coupled 12)
- Pon1 (paraoxonase 1)
